A KEGG organism pathway
Organism: Citrobacter pasteurii (Prokaryotes > Bacteria > Enterobacteria > Citrobacter)
Projected from a reference pathway through KEGG orthologs, so not all of it need apply to this organism.

## Genes
  CUC49_17165: preprotein translocase subunit SecY [K03076]
  CUC49_20530: protein translocase subunit SecE [K03073]
  CUC49_16510: preprotein translocase subunit SecG [K03075]
  secD (CUC49_01770): protein translocase subunit SecD [K03072]
  secF (CUC49_01775): protein translocase subunit SecF [K03074]
  CUC49_01765: preprotein translocase subunit YajC [K03210]
  CUC49_19195: membrane protein insertase YidC [K03217]
  CUC49_00495: preprotein translocase subunit SecA [K03070; EC 7.4.2.8]
  CUC49_18610: protein-export protein SecB [K03071]
  CUC49_00490: secA regulator SecM [K13301]
  CUC49_13475: signal recognition particle protein [K03106; EC 3.6.5.4]
  ffs (CUC49_02050): signal recognition particle sRNA small type [K01983]
  CUC49_17835: signal recognition particle-docking protein FtsY [K03110]
  arsA (CUC49_15345): arsenical pump-driving ATPase [K01551; EC 7.3.2.7, 7.3.-.-]
  CUC49_19760: Sec-independent protein translocase protein TatA [K03116]
  CUC49_19765: twin-arginine translocase subunit TatB [K03117]
  tatC (CUC49_19770): twin-arginine translocase subunit TatC [K03118]
  CUC49_02925: twin-arginine translocase subunit TatE [K03425]
  CUC49_13265: signal peptidase I [K03100; EC 3.4.21.89]
  lspA (CUC49_00130): lipoprotein signal peptidase [K03101; EC 3.4.23.36]

The pathway described above: Protein export - Citrobacter pasteurii
KEGG pathway cpar03060
Class: Genetic Information Processing > Folding, sorting and degradation

The protein export is the active transport of proteins from the cytoplasm to the exterior of the cell, or to the periplasmic compartment in Gram-negative bacteria. The sec dependent pathway is the general protein export system that transports newly synthesized proteins into or across the cell membrane. The translocation channel is formed from a conserved trimeric membrane protein complex, called the Sec61/SecY complex. The twin-arginine translocation (Tat) pathway is another protein transport system that transports folded proteins in bacteria, archaea, and chloroplasts. Many Tat systems comprise three functionally different membrane proteins, TatA, TatB, and TatC, but TatA and TatE seem to have overlapping functions, with TatA having by far the more important role.
